Organism: Solanum lycopersicum

Receptors in cell-cell communication lists:
- K4AYB2: listed by PlantPhoneDB; from orthologs

Ligand: RSI-1
Protein name: Protein RSI-1